Limnobacter_thiooxidans (zimmermann-kogadeeva-group/Practical_Metabolic_modelling): Cholesterol degradation
Organism: Limnobacter thiooxidans
29 reactions and 5 genes.
The model file names no subsystems; reactions are grouped by the subsystem or pathway that their identifiers have in BiGG, VMH, KEGG or MetaCyc, so a group may be only a fragment of its pathway.

reaction | equation | compartment | EC | gene rule | PMID
CHOD: MNXR6103 | Chsterol c + O2 → Cholest-4-en-3-one + Hydrogen peroxide | cytosol | - | contig_1_1196 | -
CYP1: MNXR19061 | Cholest-4-en-3-one + Nicotinamide adenine dinucleotide - reduced + O2 → H+ + H2O + 26-Hydroxycholest-4-en-3-one + Nicotinamide adenine dinucleotide | cytosol | - | contig_1_1848 | -
CYP2 | 26-Hydroxycholest-4-en-3-one + Nicotinamide adenine dinucleotide → H+ + Nicotinamide adenine dinucleotide - reduced + 26-Oxocholest-4-en-3-one | cytosol | - | contig_1_1848 | -
CYP3 | H+ + Nicotinamide adenine dinucleotide - reduced + O2 + 26-Oxocholest-4-en-3-one → 26-Carboxycholest-4-en-3-one + H2O + Nicotinamide adenine dinucleotide | cytosol | - | contig_1_1848 | -
FADD17: MNXR86378 | ATP + 26-Carboxycholest-4-en-3-one + Coenzyme A + 3 H+ → ADP + CoA-cholest-4-en-3-one C8 side chain + Phosphate | cytosol | - | - | -
FADE281: MNXR87732 | CoA-cholest-4-en-3-one C8 side chain + Flavin adenine dinucleotide oxidized → CoA-24-ene-cholest-4-en-3-one C8 side chain + Flavin adenine dinucleotide reduced | cytosol | - | - | -
ECHA191 | CoA-24-ene-cholest-4-en-3-one C8 side chain + H2O ⇌ CoA-24-hydroxy-cholest-4-en-3-one C8 side chain | cytosol | - | - | -
FADB2 | CoA-24-hydroxy-cholest-4-en-3-one C8 side chain + Nicotinamide adenine dinucleotide → H+ + Nicotinamide adenine dinucleotide - reduced + CoA-24-one-cholest-4-en-3-one C8 side chain | cytosol | - | - | -
FADE51: MNXR76950 | Coenzyme A + CoA-24-one-cholest-4-en-3-one C8 side chain → CoA-cholest-4-en-3-one C5 side chain + Propanoyl-CoA | cytosol | - | - | -
CHOLCOA: MNXR87732 | CoA-cholest-4-en-3-one C5 side chain + Flavin adenine dinucleotide oxidized → CoA-22-ene-cholest-4-en-3-one C5 side chain + Flavin adenine dinucleotide reduced | cytosol | - | - | -
ECHA192 | CoA-22-ene-cholest-4-en-3-one C5 side chain + H2O ⇌ CoA-22-hydroxy-cholest-4-en-3-one C5 side chain | cytosol | - | - | -
FADB3 | CoA-22-hydroxy-cholest-4-en-3-one C5 side chain + Nicotinamide adenine dinucleotide → H+ + Nicotinamide adenine dinucleotide - reduced + CoA-22-one-cholest-4-en-3-one C5 side chain | cytosol | - | - | -
FADE52: MNXR22325 | Coenzyme A + CoA-22-one-cholest-4-en-3-one C5 side chain → Acetyl-CoA + CoA-cholest-4-en-3-one C3 side chain | cytosol | - | - | -
FADE282: MNXR87738 | CoA-cholest-4-en-3-one C3 side chain + Flavin adenine dinucleotide oxidized + H+ → CoA-20-ene-cholest-4-en-3-one C5 side chain + Flavin adenine dinucleotide reduced | cytosol | - | - | -
ECHA193 | CoA-20-ene-cholest-4-en-3-one C5 side chain + H2O ⇌ CoA-20-hydroxy-cholest-4-en-3-one C5 side chain | cytosol | - | - | -
PRCOA1: MNXR76960 | CoA-20-hydroxy-cholest-4-en-3-one C5 side chain → Androst-4-ene-3,17-dione + 4 H+ + Propanoyl-CoA | cytosol | - | - | -
KSTD: MNXR85993 | Androst-4-ene-3,17-dione + Nicotinamide adenine dinucleotide → Androsta-1,4-diene-3,17-dione + H+ + Nicotinamide adenine dinucleotide - reduced | cytosol | - | - | -
KSH: R09860 | Androsta-1,4-diene-3,17-dione + H+ + Nicotinamide adenine dinucleotide - reduced + O2 → 9alpha-Hydroxyandrosta-1,4-diene-3,17-dione + H2O + Nicotinamide adenine dinucleotide | cytosol | - | - | -
3HSA: MNXR19078 | 9alpha-Hydroxyandrosta-1,4-diene-3,17-dione → Secophenol | cytosol | - | - | -
HSA: MNXR75761 | Secophenol + Reduced FMN + O2 → 3,4-Dihydroxy-9,10-secoandrosta-1,3,5(10)-triene-9,17-dione + FMN C17H19N4O9P + H2O | cytosol | - | contig_1_605 | -
HSAC: R04597 | 3,4-Dihydroxy-9,10-secoandrosta-1,3,5(10)-triene-9,17-dione + O2 → 9,10-disecoandrosta-1(10),2-dien-4-oate | cytosol | - | - | -
HDAD: MNXR76953 | 9,10-disecoandrosta-1(10),2-dien-4-oate + H2O → (2Z,4Z)-2-Hydroxyhexa-2,4-dienoic acid + 3-[(3aS,4S,7aS)-7a-Methyl-1,5-dioxo-octahydro-1H-inden-4-yl]propanoic acid | cytosol | - | contig_1_718 | -
HSAE: R09960 | H2O + (2Z,4Z)-2-Hydroxyhexa-2,4-dienoic acid → 4-Hydroxy-2-oxohexanoic acid + H+ | cytosol | - | contig_1_719 | -
FADD3: MNXR22341 | ATP + Coenzyme A + 3 H+ + 3-[(3aS,4S,7aS)-7a-Methyl-1,5-dioxo-octahydro-1H-inden-4-yl]propanoic acid → AMP + 3-[(3aS,4S,7aS)-7a-Methyl-1,5-dioxo-octahydro-1H-inden-4-yl]propanoyl-CoA; + Diphosphate | cytosol | - | - | -
HIPB | H+ + 3-[(3aS,4S,7aS)-7a-Methyl-1,5-dioxo-octahydro-1H-inden-4-yl]propanoyl-CoA; + Nicotinamide adenine dinucleotide - reduced → 5-hydroxy-3-[(3aS,4S,5R,7aS)-7a-methyl-1,5-dioxo-octahydro-1H-inden-4-yl]propanoyl-CoA + Nicotinamide adenine dinucleotide | cytosol | - | - | -
FADE30: MNXR87739 | 5-hydroxy-3-[(3aS,4S,5R,7aS)-7a-methyl-1,5-dioxo-octahydro-1H-inden-4-yl]propanoyl-CoA + Flavin adenine dinucleotide oxidized → Flavin adenine dinucleotide reduced + (2E)-3-[(3aS,4S,5R,7aS)-5-hydroxy-7a-methyl-1-oxo-octahydro-1H-inden-4-yl]prop-2-enoyl-CoA | cytosol | - | - | -
ECHA20: MNXR84970 | H2O + (2E)-3-[(3aS,4S,5R,7aS)-5-hydroxy-7a-methyl-1-oxo-octahydro-1H-inden-4-yl]prop-2-enoyl-CoA → 3-[(3aS,4S,5R,7aS)-5-hydroxy-7a-methyl-1-oxo-octahydro-1H-inden-4-yl]-3-hydroxypropanoyl-CoA | cytosol | - | - | -
CHCD: MNXR22345 | 3-[(3aS,4S,5R,7aS)-5-hydroxy-7a-methyl-1-oxo-octahydro-1H-inden-4-yl]-3-hydroxypropanoyl-CoA + Nicotinamide adenine dinucleotide → H+ + 3-[(3aS,4S,5R,7aS)-5-hydroxy-7a-methyl-1-oxo-octahydro-1H-inden-4-yl]-3-oxopropanoyl-CoA + Nicotinamide adenine dinucleotide - reduced | cytosol | - | - | -
HIAA | H2O + 3-[(3aS,4S,5R,7aS)-5-hydroxy-7a-methyl-1-oxo-octahydro-1H-inden-4-yl]-3-oxopropanoyl-CoA → Acetyl-CoA + 3-[(3aS,4S,5R,7aS)-5-hydroxy-7a-methyl-1-oxo-octahydro-1H-indene-4-carboxylate | cytosol | - | - | -